# alpha-Linolenic acid metabolism - Penicillium psychrofluorescens
KEGG pathway ppsf00592
Organism: Penicillium psychrofluorescens (Eukaryotes > Fungi > Ascomycetes > Eurotiomycetes)
Projected from a reference pathway through KEGG orthologs, so not all of it need apply to this organism.
Only part of this genome's gene assignments is listed here.
Class: Metabolism > Lipid metabolism

[Reactions]
OPC8-CoA => trans-2-Enoyl-OPC8-CoA. OPC8-CoA + FAD <=> trans-2-Enoyl-OPC8-CoA + FADH2 (R07888, EC 1.3.3.6). Catalysed by acyl-CoA oxidase: PFLUO_LOCUS8498 (300794782).
3-Oxo-OPC8-CoA => OPC6-CoA. OPC6-CoA + Acetyl-CoA <=> CoA + 3-Oxo-OPC8-CoA (R07891, EC 2.3.1.16). Catalysed by acetyl-CoA acyltransferase 1: PFLUO_LOCUS2734 (300788380), PFLUO_LOCUS9416 (300795803).
OPC6-CoA => trans-2-Enoyl-OPC6-CoA. OPC6-CoA + FAD <=> trans-2-Enoyl-OPC6-CoA + FADH2 (R07892, EC 1.3.3.6). Catalysed by acyl-CoA oxidase: PFLUO_LOCUS8498.
3-Oxo-OPC6-CoA => OPC4-CoA. OPC4-CoA + Acetyl-CoA <=> CoA + 3-Oxo-OPC6-CoA (R07895, EC 2.3.1.16). Catalysed by acetyl-CoA acyltransferase 1: PFLUO_LOCUS2734, PFLUO_LOCUS9416.
OPC4-CoA => trans-2-Enoyl-OPC4-CoA. OPC4-CoA + FAD <=> trans-2-Enoyl-OPC4-CoA + FADH2 (R07896, EC 1.3.3.6). Catalysed by acyl-CoA oxidase: PFLUO_LOCUS8498.
3-Oxo-OPC4-CoA => (+)-7-Isojasmonic acid CoA. (+)-7-Isojasmonic acid CoA + Acetyl-CoA <=> CoA + 3-Oxo-OPC4-CoA (R07899, EC 2.3.1.16). Catalysed by acetyl-CoA acyltransferase 1: PFLUO_LOCUS2734, PFLUO_LOCUS9416.
Phosphatidylcholine => (9Z,12Z,15Z)-Octadecatrienoic acid. Phosphatidylcholine + H2O <=> 1-Acyl-sn-glycero-3-phosphocholine + (9Z,12Z,15Z)-Octadecatrienoic acid (R07859, EC 3.1.1.4). Catalysed by TAG lipase / steryl ester hydrolase / phospholipase A2 / LPA acyltransferase: PFLUO_LOCUS7952 (300794176); cytosolic phospholipase A2: PFLUO_LOCUS4020 (300789810).
